Protein lipoylation via endogenous pathway in Microbacterium mangrovi

Class: Protein modification. Proteins placed by automatic annotation (unreviewed entries).

Sub-pathway: protein N(6)-(lipoyl)lysine from octanoyl-[acyl-carrier-protein]
Step 1 of 2: lipoyl(octanoyl) transferase (EC 2.3.1.181). Genes: lipB (LK09_12150, A0A0B2A1X3)
  octanoyl-[ACP] + L-lysyl-[protein] = N(6)-octanoyl-L-lysyl-[protein] + holo-[ACP] + H(+) [RHEA:17665]
Step 2 of 2: lipoyl synthase (EC 2.8.1.8). Genes: lipA (LK09_12145, A0A0B2A735)
  [[Fe-S] cluster scaffold protein carrying a second [4Fe-4S](2+) cluster] + N(6)-octanoyl-L-lysyl-[protein] + 2 oxidized [2Fe-2S]-[ferredoxin] + 2 S-adenosyl-L-methionine + 4 H(+) = [[Fe-S] cluster scaffold protein] + N(6)-[(R)-dihydrolipoyl]-L-lysyl-[protein] + 4 Fe(3+) + 2 hydrogen sulfide + 2 5'-deoxyadenosine + 2 L-methionine + 2 reduced [2Fe-2S]-[ferredoxin] [RHEA:16585]
